Organism: Mesorhizobium erdmanii. Proteins placed by automatic annotation (unreviewed entries).

Sub-pathway: dTMP from thymine
Step 1 of 2: thymidine phosphorylase (EC 2.4.2.4); pyrimidine-nucleoside phosphorylase (EC 2.4.2.2). Genes: deoA (EB233_09630, A0A6M7UFY8)
  thymidine + phosphate = 2-deoxy-alpha-D-ribose 1-phosphate + thymine [RHEA:16037]

Pathway: dTMP biosynthesis via salvage pathway (pyrimidine metabolism) in Mesorhizobium erdmanii.
